Organism: Musa acuminata
Source: MapMan bin assignment (PLAZA 5.0)

Envelope to bridging (2):
Ma03_g26750, Ma08_g04470

Movement (8):
Ma09_g16840, Ma04_g01550, Ma01_g12350, Ma03_g03940, Ma10_g06390, Ma07_g06140, Ma06_g00790, Ma10_g01790

Shape determination (13):
Ma00_g01890, Ma03_g22780, Ma03_g30210, Ma05_g04550, Ma06_g10890, Ma06_g33420, Ma08_g10670, Ma08_g16620, Ma08_g28150, Ma09_g13270, Ma09_g22330, Ma11_g04560, Ma11_g12090

MapMan bin: Cytoskeleton organisation > nuclear dynamics
Identifier: 20.4
Parent bin: Cytoskeleton organisation
Child terms with annotated genes: Cytoskeleton organisation > nuclear dynamics > nuclear envelope to cytoskeleton bridging (2); Cytoskeleton organisation > nuclear dynamics > nuclear movement (8); Cytoskeleton organisation > nuclear dynamics > nuclear shape determination (13)
